Organism: Triticum timopheevii subsp. timopheevii

Inferred computationally, by protein orthology, from the curated rice pathway; names of forms and residue numbers follow that pathway's proteins.

Steps (the source gives no order; links and order are inferred where one step's product is used by another):

(1) Desaturation of Naringenin
Reaction: naringenin + 2OG + O2 → apigenin + SUCCA + H2O + CO2
Location: cytosol
Catalyst: Homologues of CYP93G1, flavone synthase activity (EC 1.14.20.5)
Where:
  naringenin = (S)-naringenin
  2OG = 2-oxoglutarate(2-)
  SUCCA = succinate(2-)
  Homologues of CYP93G1 = any of Tritim_EIv0.3_0196320, Tritim_EIv0.3_0196340, Tritim_EIv0.3_0006170, Tritim_EIv0.3_1168660, Tritim_EIv0.3_0326810
Next: step 2

(2) Conversion of apigenein to luteolin
Reaction: NADPH + apigenin + O2 → H2O + luteolin + NADP+
Location: cytosol
Next: step 3

(3) Conversion of luteolin to chrysoeriol
Reaction: luteolin + AdoMet → Chrysoeriol + AdoHcy
Location: cytosol
Where:
  AdoMet = S-adenosyl-L-methionine zwitterion
  Chrysoeriol = 4',5,7-trihydroxy-3'-methoxyflavone
  AdoHcy = S-adenosyl-L-homocysteine zwitterion
Next: step 4

(4) Conversion of chrysoeriol to selgin
Reaction: Chrysoeriol + O2 + NADPH → H2O + Selgin + NADP+
Location: cytosol
Catalyst: Homologues of CYP75B4 [endoplasmic reticulum membrane], flavonoid 3'-monooxygenase activity (EC 1.14.14.82)
Where:
  Selgin = 3'-O-methyltricetin
  Homologues of CYP75B4 = any of Tritim_EIv0.3_1598810, Tritim_EIv0.3_0786900, Tritim_EIv0.3_1460690, Tritim_EIv0.3_1258820
Next: step 5

(5) Conversion of selgin to tricin
Reaction: Selgin + AdoMet → Tricin + AdoHcy
Location: cytosol
Catalyst: Homologues of ROMT-9, obsolete luteolin O-methyltransferase activity (EC 2.1.1.42)
Where:
  Tricin = 3',5'-di-O-methyltricetin
  Homologues of ROMT-9 = any of Tritim_EIv0.3_0176450, Tritim_EIv0.3_0763750, Tritim_EIv0.3_0763790, Tritim_EIv0.3_1495990, Tritim_EIv0.3_0681380, Tritim_EIv0.3_0091780, Tritim_EIv0.3_0574640, Tritim_EIv0.3_0812670, Tritim_EIv0.3_0681370, Tritim_EIv0.3_0682250, Tritim_EIv0.3_0329540, Tritim_EIv0.3_1257040, Tritim_EIv0.3_0560990, Tritim_EIv0.3_0089640, Tritim_EIv0.3_0788260, Tritim_EIv0.3_1445840, Tritim_EIv0.3_1585120, Tritim_EIv0.3_1154460

Members (27): Tritim_EIv0.3_0006170, Tritim_EIv0.3_0089640, Tritim_EIv0.3_0091780, Tritim_EIv0.3_0176450, Tritim_EIv0.3_0196320, Tritim_EIv0.3_0196340, Tritim_EIv0.3_0326810, Tritim_EIv0.3_0329540, Tritim_EIv0.3_0560990, Tritim_EIv0.3_0574640, Tritim_EIv0.3_0681370, Tritim_EIv0.3_0681380, Tritim_EIv0.3_0682250, Tritim_EIv0.3_0763750, Tritim_EIv0.3_0763790, Tritim_EIv0.3_0786900, Tritim_EIv0.3_0788260, Tritim_EIv0.3_0812670, Tritim_EIv0.3_1154460, Tritim_EIv0.3_1168660, Tritim_EIv0.3_1257040, Tritim_EIv0.3_1258820, Tritim_EIv0.3_1445840, Tritim_EIv0.3_1460690, Tritim_EIv0.3_1495990, Tritim_EIv0.3_1585120, Tritim_EIv0.3_1598810

Pathway: Tricin biosynthesis
Plant Reactome R-TTI-9609573; GO: flavonoid biosynthetic process (GO:0009813)

Part of: Secondary metabolism